Organism: Chenopodium quinoa

Inferred computationally, by protein orthology, from the curated rice pathway; names of forms and residue numbers follow that pathway's proteins.

Steps in order:

1. 4,4-dimethyl-5alpha-cholesta-8-en-3-beta-ol+O2+NAD(P)H->4alpha-hydroxymethyl-4beta-methyl-5alpha-cholesta-8-en-3beta-ol+H2O+NAD(P)+
Inputs: 4,4-dimethyl-5alpha-cholesta-8-en-3-beta-ol + O2 + NAD(P)H
Outputs: 4alpha-hydroxymethyl-4beta-methyl-5alpha-cholesta-8-en-3beta-ol + H2O + NAD(P)+
Location: cytosol
Enzyme or catalyst: Homologues of fatty acid hydroxylase (LOC_OS11G48020.1), C-4 methylsterol oxidase activity (EC 1.14.18.9)
Where:
  NAD(P)H = any of NADH, NADPH
  NAD(P)+ = any of NAD+, NADP+
  Homologues of fatty acid hydroxylase (LOC_OS11G48020.1) = any of LOC110688354, LOC110683366
Next: step 2

2. 4alpha-hydroxymethyl-4beta-methyl-5alpha-cholesta-8-en-3beta-ol+O2+NAD(P)H->4alpha-formyl-4beta-methyl-5alpha-cholesta-8-en-3beta-ol+H2O+NAD(P)+
Inputs: 4alpha-hydroxymethyl-4beta-methyl-5alpha-cholesta-8-en-3beta-ol + O2 + NAD(P)H
Outputs: 4alpha-formyl-4beta-methyl-5alpha-cholesta-8-en-3beta-ol + H2O + NAD(P)+
Location: cytosol
Enzyme or catalyst: Homologues of fatty acid hydroxylase (LOC_OS11G48020.1), C-4 methylsterol oxidase activity (EC 1.14.18.9)
Next: step 3

3. 4alpha-formyl-4beta-methyl-5alpha-cholesta-8-en-3beta-ol+O2+NAD(P)H->4alpha-carboxy-4beta-methyl-5alpha-cholesta-8-en-3beta-ol+H2O+NAD(P)+
Inputs: 4alpha-formyl-4beta-methyl-5alpha-cholesta-8-en-3beta-ol + O2 + NAD(P)H
Outputs: 4alpha-carboxy-4beta-methyl-5alpha-cholesta-8-en-3beta-ol + H2O + NAD(P)+
Location: cytosol
Enzyme or catalyst: Homologues of fatty acid hydroxylase (LOC_OS11G48020.1), C-4 methylsterol oxidase activity (EC 1.14.18.9)

4. 4alpha-methyl-cholesta-8-enol+O2+NAD(P)H->4alpha-hydroxymethyl-5alpha-cholesta-8-en-3beta-ol+H2O+NAD(P)+
Inputs: 4alpha-methyl-cholesta-8-enol + O2 + NAD(P)H
Outputs: 4alpha-hydroxymethyl-5alpha-cholesta-8-en-3beta-ol + H2O + NAD(P)+
Location: cytosol
Enzyme or catalyst: Homologues of fatty acid hydroxylase (LOC_OS11G48020.1), C-4 methylsterol oxidase activity (EC 1.14.18.9)
Next: step 5

5. 4alpha-hydroxymethyl-5alpha-cholesta-8-en-3beta-ol+O2+NAD(P)H->4alpha-formyl-5alpha-cholesta-8-en-3beta-ol+H2O+NAD(P)+
Inputs: 4alpha-hydroxymethyl-5alpha-cholesta-8-en-3beta-ol + O2 + NAD(P)H
Outputs: 4alpha-formyl-5alpha-cholesta-8-en-3beta-ol + H2O + NAD(P)+
Location: cytosol
Enzyme or catalyst: Homologues of fatty acid hydroxylase (LOC_OS11G48020.1), C-4 methylsterol oxidase activity (EC 1.14.18.9)
Next: step 6

6. 4alpha-formyl-5alpha-cholesta-8-en-3beta-ol+O2+NAD(P)H->4alpha-carboxy-5alpha-cholesta-8-en-3beta-ol+H2O+NAD(P)+
Inputs: 4alpha-formyl-5alpha-cholesta-8-en-3beta-ol + O2 + NAD(P)H
Outputs: 4alpha-carboxy-5alpha-cholesta-8-en-3beta-ol + H2O + NAD(P)+
Location: cytosol
Enzyme or catalyst: Homologues of fatty acid hydroxylase (LOC_OS11G48020.1), C-4 methylsterol oxidase activity (EC 1.14.18.9)

7. Farnesyl-diphosphate farnesyltransferase
Inputs: FAPP
Outputs: PPi + PSQPP
Location: cytosol
Enzyme or catalyst: Homologues of squalene synthetase (LOC_OS07G10130.1), obsolete farnesyl-diphosphate farnesyltransferase activity (EC 2.5.1.21)
Where:
  FAPP = 2-trans,6-trans-farnesyl diphosphate(3-)
  PSQPP = presqualene diphosphate
  Homologues of squalene synthetase (LOC_OS07G10130.1) = any of AUR62016811, LOC110705161
Next: step 8

8. presqualene diphosphate+NAD(P)H->squalene+NAD(P)++diphosphate
Inputs: PSQPP + NAD(P)H
Outputs: SQNE + NAD(P)+ + PPi
Location: cytosol
Enzyme or catalyst: Homologues of squalene synthetase (LOC_OS07G10130.1), obsolete farnesyl-diphosphate farnesyltransferase activity (EC 2.5.1.21)
Where:
  SQNE = squalene

Members (4): AUR62016811, LOC110683366, LOC110688354, LOC110705161

Name of the pathway: Cholesterol biosynthesis II (via 24,25-dihydrolanosterol)
Plant Reactome R-CQI-1119286; GO: obsolete cholesterol biosynthetic process via 24,25-dihydrolanosterol (GO:0033488)

Parent pathway: Fatty acid and lipid metabolism